Organism: Candidatus Uhrbacteria bacterium, genome GCA_016699205.1 (Other_Bacteria); 1 of 8 orthologous groups of one pathway present.

- UbiE, Ubiquinone/menaquinone biosynthesis C-methylase UbiE/MenG (COG2226): IPH19_04275 (QQR60597.1, 190 aa), IPH19_04795 (QQR60693.1, 265 aa), IPH19_04805 (QQR60695.1, 204 aa), IPH19_04900 (QQR60714.1, 237 aa), IPH19_04960 (QQR60725.1, 297 aa), IPH19_04985 (QQR60730.1, 247 aa)
Not found in this genome: CypX (COG2124), BioW (COG1424), BioF (COG0156), BioA (COG0161), BioD (COG0132), BioB (COG0502), BirA2 (COG0340)

Pathway or system: Biotin biosynthesis.
